L-arginine degradation IX (arginine:pyruvate transaminase pathway) in Hypericibacter adhaerens
Subsystem of Hypericibacter-adhaerens (paromita98/RECONSTRUCTION-OF-GENOME-SCALE-METABOLIC-MODEL), a genome-scale metabolic model of Hypericibacter adhaerens. It holds 4 reactions and 19 genes.

1. L-arginine:pyruvate aminotransferase, EC 2.6.1.84
   Pyruvate + L-Arginine <-> L-Alanine + 2-Oxo-5-guanidinopentanoate  (cytosol)
   Genes: NZ_CP042582_1_1110883_1112070 or NZ_CP042582_1_1936858_1938024 or NZ_CP042582_1_2632796_2633956

2. 2-oxo-5-Guanidinopentanoate carboxy-lyase, EC 4.1.1.75
   H+ + 2-Oxo-5-guanidinopentanoate -> CO2 + 4-Guanidinobutanal  (cytosol)
   Genes: NZ_CP042582_1_2844025_2845605

3. 4-Guanidinobutanal:NAD+ 1-oxidoreductase, EC 1.2.1.54
   H2O + NAD + 4-Guanidinobutanal <-> 2 H+ + NADH + 4-Guanidinobutanoate  (cytosol)
   Genes: NZ_CP042582_1_1991488_1992942 or NZ_CP042582_1_2425901_2427379 or NZ_CP042582_1_2951513_2950020 or NZ_CP042582_1_2965812_2967086 or NZ_CP042582_1_3361461_3360064 or NZ_CP042582_1_4076537_4075089 or NZ_CP042582_1_5062143_5063585 or NZ_CP042582_1_5118414_5119880 or NZ_CP042582_1_5355815_5357290 or NZ_CP042582_1_714596_713151 or NZ_CP042582_1_722176_720719 or NZ_CP042582_1_957143_958567

4. 4-Guanidinobutanoate amidinohydrolase, EC 3.5.3.7
   H2O + 4-Guanidinobutanoate -> Urea + GABA  (cytosol)
   Genes: NZ_CP042582_1_1936678_1935731 or NZ_CP042582_1_2244715_2245638 or NZ_CP042582_1_3989107_3988181